L-arginine biosynthesis in Desulfofundulus salinus

Class: Amino-acid biosynthesis. Proteins placed by automatic annotation (unreviewed entries).

Sub-pathway: N(2)-acetyl-L-ornithine from L-glutamate
Step 1 of 4: amino-acid N-acetyltransferase (EC 2.3.1.1); glutamate N-acetyltransferase (EC 2.3.1.35). Genes: argJ (D7024_12735, A0A494X468)
  L-glutamate + acetyl-CoA = N-acetyl-L-glutamate + CoA + H(+) [RHEA:24292]
  N(2)-acetyl-L-ornithine + L-glutamate = N-acetyl-L-glutamate + L-ornithine [RHEA:15349]
Step 2 of 4: acetylglutamate kinase (EC 2.7.2.8). Genes: argB (D7024_12730, A0A494WW54)
  N-acetyl-L-glutamate + ATP = N-acetyl-L-glutamyl 5-phosphate + ADP [RHEA:14629]
Step 3 of 4: N-acetyl-gamma-glutamyl-phosphate reductase (EC 1.2.1.38). Genes: argC (D7024_12740, A0A494WYJ1)
  N-acetyl-L-glutamate 5-semialdehyde + phosphate + NADP(+) = N-acetyl-L-glutamyl 5-phosphate + NADPH + H(+) [RHEA:21588]
Step 4 of 4: acetylornithine transaminase (EC 2.6.1.11). Genes: argD (D7024_12725, A0A494WW29)
  N(2)-acetyl-L-ornithine + 2-oxoglutarate = N-acetyl-L-glutamate 5-semialdehyde + L-glutamate [RHEA:18049]

Sub-pathway: carbamoyl phosphate from bicarbonate
Step 1 of 1: carbamoyl-phosphate synthase (glutamine-hydrolyzing) (EC 6.3.5.5). Genes: carA (D7024_10365, A0A494X399)
  hydrogencarbonate + L-glutamine + 2 ATP + H2O = carbamoyl phosphate + L-glutamate + 2 ADP + phosphate + 2 H(+) [RHEA:18633]
  L-glutamine + H2O = L-glutamate + NH4(+) [RHEA:15889]
Step 1 of 1: carbamoyl-phosphate synthase (glutamine-hydrolyzing) (EC 6.3.5.5); carbamoyl-phosphate synthase (ammonia) (EC 6.3.4.16). Genes: carB (D7024_10360, A0A494WWK0), carB (D7024_12720, A0A494X3E2)
  hydrogencarbonate + L-glutamine + 2 ATP + H2O = carbamoyl phosphate + L-glutamate + 2 ADP + phosphate + 2 H(+) [RHEA:18633]
  hydrogencarbonate + NH4(+) + 2 ATP = carbamoyl phosphate + 2 ADP + phosphate + 2 H(+) [RHEA:18029]

Sub-pathway: L-arginine from L-ornithine and carbamoyl phosphate
Step 2 of 3: argininosuccinate synthase (EC 6.3.4.5). Genes: argG (D7024_12705, A0A494X4K1)
  L-citrulline + L-aspartate + ATP = 2-(N(omega)-L-arginino)succinate + AMP + diphosphate + H(+) [RHEA:10932]
Step 3 of 3: argininosuccinate lyase (EC 4.3.2.1). Genes: argH (D7024_03285, A0A494WYS3)
  2-(N(omega)-L-arginino)succinate = fumarate + L-arginine [RHEA:24020]

Not placed at a step:
Other members. Genes: argR (D7024_07360, A0A494WTR8)
